Glutathione metabolism in Cutaneotrichosporon oleaginosum

Class: Sulfur metabolism. Proteins placed by automatic annotation (unreviewed entries).

Member: gamma-glutamyltransferase (EC 2.3.2.2); glutathione gamma-glutamate hydrolase (EC 3.4.19.13). Genes: CC85DRAFT_282471 (A0A0J0XWH2)
  an N-terminal (5-L-glutamyl)-[peptide] + an alpha-amino acid = 5-L-glutamyl amino acid + an N-terminal L-alpha-aminoacyl-[peptide] [RHEA:23904]
  glutathione + H2O = L-cysteinylglycine + L-glutamate [RHEA:28807]
  an S-substituted glutathione + H2O = an S-substituted L-cysteinylglycine + L-glutamate [RHEA:59468]
Member: gamma-glutamyltransferase (EC 2.3.2.2); glutathione gamma-glutamate hydrolase (EC 3.4.19.13). Genes: CC85DRAFT_239724 (A0A0J0XYC9)
  an N-terminal (5-L-glutamyl)-[peptide] + an alpha-amino acid = 5-L-glutamyl amino acid + an N-terminal L-alpha-aminoacyl-[peptide] [RHEA:23904]
  an S-substituted glutathione + H2O = an S-substituted L-cysteinylglycine + L-glutamate [RHEA:59468]
  glutathione + H2O = L-cysteinylglycine + L-glutamate [RHEA:28807]
